EMBL GEMs Sphingobium baderi DE 13: Methylglyoxal Metabolism
Organism: Sphingobium baderi DE 13
5 reactions and 5 genes.
The model file names no subsystems; reactions are grouped by the subsystem or pathway that their identifiers have in BiGG, VMH, KEGG or MetaCyc, so a group may be only a fragment of its pathway.

1. Lacaldehyde reductase (R-propane-1,2-diol forming) (LCARR), EC 1.1.1.77
   H+ + D-Lactaldehyde + NADH ⇌ (R)-Propane-1,2-diol + NAD+  (cytosol)
   Genes: WP_048575098.1

2. Methylglyoxal synthase (MGSA), EC 4.2.3.3
   Dihydroxyacetone phosphate → Methylglyoxal + Phosphate  (cytosol)
   Genes: WP_062067804.1 (can also be spontaneous)

3. Aldose reductase (methylglyoxal) (ALR2), EC 1.1.1.-
   H+ + Methylglyoxal + NADPH → Acetol + NADP+  (cytosol)
   Genes: WP_062067137.1

4. Lactoylglutathione lyase (LGTHL), EC 4.4.1.5
   Reduced glutathione + Methylglyoxal → (R)-S-Lactoylglutathione  (cytosol)
   Genes: WP_062068355.1

5. Hydroxyacylglutathione hydrolase (GLYOX), EC 3.1.2.6
   H2O + (R)-S-Lactoylglutathione → Reduced glutathione + H+ + D-Lactate  (cytosol)
   Genes: WP_021246252.1